PpGpp biosynthesis in Pseudonocardia thermophila

Class: Purine metabolism. Proteins placed by automatic annotation (unreviewed entries).

Sub-pathway: ppGpp from GTP
Step 1 of 2: GTP diphosphokinase (EC 2.7.6.5). Genes: SAMN05443637_12296 (A0A1M6Z5A9)
  GTP + ATP = guanosine 3'-diphosphate 5'-triphosphate + AMP [RHEA:22088]
